Protein translocation
Quercus lobata, MapMan bin assignment (PLAZA 5.0)

Identifier: 23
Child terms with annotated genes: Protein translocation > chloroplast (55); Protein translocation > mitochondrion (33); Protein translocation > endoplasmic reticulum (30); Protein translocation > peroxisome (19); Protein translocation > nucleus (84); Protein translocation > plasmodesmata intercellular trafficking (2)

Protein translocation > chloroplast (55):
- ALB3 (63 kDa inner membrane family protein)
- APG2 (Sec-independent periplasmic protein translocase)
- CAO (chloroplast signal recognition particle component (CAO))
- CPFTSY (signal recognition particle receptor protein, chloroplast (FTSY))
- CPSRP54 (chloroplast signal recognition particle 54 kDa subunit)
- EMB1211 (MORN (Membrane Occupation and Recognition Nexus) repeat-containing protein)
- EMB2083 (AAA-type ATPase family protein)
- EMB3144 (AAA-type ATPase family protein)
- FTSH12 (FTSH protease 12)
- HCF106 (Bacterial sec-independent translocation protein mttA/Hcf106)
- J8 (Chaperone DnaJ-domain superfamily protein)
- LOC115953595 (histone-lysine N-methyltransferase ATXR3-like protein)
- LOC115954689 (protein TIC 20-IV, chloroplastic-like)
- LOC115959973 (short-chain dehydrogenase TIC 32, chloroplastic-like)
- LOC115959989 (short-chain dehydrogenase TIC 32, chloroplastic-like)
- LOC115967978 (translocase of chloroplast 120, chloroplastic-like)
- LOC115968015 (translocase of chloroplast 120, chloroplastic-like)
- LOC115968276 (ankyrin repeat domain-containing protein 2B-like)
- LOC115968379 (uncharacterized LOC115968379)
- LOC115968413 (ankyrin repeat domain-containing protein 2B-like)
- LOC115971155 (short-chain dehydrogenase TIC 32, chloroplastic-like)
- LOC115971420 (preprotein translocase subunit SCY2, chloroplastic-like)
- LOC115972375 (translocase of chloroplast 159, chloroplastic)
- LOC115974188 (protein TIC 22, chloroplastic-like)
- LOC115974192 (protein TIC 22, chloroplastic-like)
- LOC115974932 (Protein kinase superfamily protein)
- LOC115975866 (cell division protein ftsH)
- LOC115977269 (nucleoid-associated protein At4g30620, chloroplastic-like)
- MDH (malate dehydrogenase)
- QL01p033029
- QL01p047310
- QL02p018811
- QL03p020405
- QL03p025881
- QL03p026586
- QL03p055976
- QL05p030840
- QL05p055919
- QL05p056751
- QL06p008959
- QL06p027085
- QL08p011891
- QL08p012062
- QL09p032695
- QL11p019695
- QL12p032726
- QL12p034948
- SCY1 (SECY homolog 1)
- SECE1 (secE/sec61-gamma protein transport protein)
- TIC110 (translocon at the inner envelope membrane of chloroplasts 110)
- TIC20-I (translocon at the inner envelope membrane of chloroplasts 20)
- TIC55-II (translocon at the inner envelope membrane of chloroplasts 55-II)
- TIC62 (NAD(P)-binding Rossmann-fold superfamily protein)
- TOC75-III (translocon at the outer envelope membrane of chloroplasts 75-III)
- TOC90 (Avirulence induced gene (AIG1) family protein)

Protein translocation > mitochondrion (33):
LOC115995169, QL07p023149, TIM10, LOC115987033, LOC115982219, LOC115968770, LOC115962495, QL02p071435, LOC115975631, TOM40, QL08p056722, LOC115954194, LOC115971870, LOC115972510, QL09p042955, QL05p049336, LOC115988596, LOC115957286, TIM13, QL12p002452, LOC115990027, LOC115964161, QL10p046393, QL05p087685, LOC115962546,
QL07p048307, QL02p030669, QL10p001732, QL02p091823, QL01p031927, QL02p079044, TIM50, QL01p000749

Protein translocation > endoplasmic reticulum (30):
LOC115953322, LOC115975402, LOC115967985, LOC115963080, LOC115965385, QL06p052933, LOC115963111, QL08p000606, LOC115991521, LOC115950882, QL09p016638, QL09p034934, LOC115982324, LOC115982522, TPR7, LOC115962672, LOC115983932, LOC115983359, LOC115976329, QL06p052929, LOC115957383, LOC115992304, LOC115955955, QL04p090752, LOC115983761,
LOC115976428, LOC115977265, QL04p073793, LOC115958167, LOC115971941

Protein translocation > peroxisome (19):
APEM9, LOC115971544, LOC115971621, LOC115972639, LOC115981840, PEX10, PEX13, PEX14, PEX4, PEX7, QL03p029772, QL04p096516, QL06p019149, QL08p000136, QL08p033836, QL08p050919, QL10p027517, QL11p017850, TED3

Protein translocation > nucleus (84):
CPR5 EMB2734 HOS1 LOC115950685 LOC115952338 LOC115952690 LOC115952892 LOC115952972 LOC115953237 LOC115954197 LOC115955345 LOC115955464 LOC115959488 LOC115960936 LOC115963207 LOC115967433 LOC115971719 LOC115971777 LOC115975005 LOC115975006 LOC115975143 LOC115975233 LOC115976421 LOC115976917 LOC115977026
LOC115977298 LOC115978777 LOC115979866 LOC115980037 LOC115980109 LOC115992188 LOC115994685 LOC115994736 LOC115994847 MOS14 NTF2A NTL NUP155 PSD QL01p007875 QL01p007891 QL01p007909 QL01p046809 QL02p042411 QL02p063912 QL02p088328 QL02p099167 QL03p030482 QL03p030502 QL03p044469
QL04p022427 QL04p022451 QL04p035021 QL04p035108 QL04p035237 QL04p048819 QL04p049165 QL04p077689 QL04p095880 QL05p003662 QL05p024883 QL05p024997 QL05p034606 QL05p034855 QL05p054675 QL05p084337 QL05p088277 QL06p013696 QL06p027270 QL07p014239 QL07p014493 QL07p014498 QL07p035000 QL08p063092 QL10p039122
QL10p065261 QL11p045606 QL11p047649 QL12p021879 QL12p028850 QL93p0164_0019 QL93p0275_0011 RANGAP2 SAR3

Protein translocation > plasmodesmata intercellular trafficking (2):
QL07p033902, QL10p020742
